RNA polymerase - Methylomonas rapida
KEGG pathway mrp03020
Organism: Methylomonas rapida (Prokaryotes > Bacteria > other Gammaproteobacteria > Methylomonas)
The steps and any description are KEGG's general ones. This genome's genes are matched to them by orthology.
Only part of this genome's gene assignments is listed here.
Class: Genetic Information Processing > Transcription

## Genes
rpoA (NM686_018290): DNA-directed RNA polymerase subunit alpha [K03040; EC 2.7.7.6]
rpoB (NM686_018450): DNA-directed RNA polymerase subunit beta [K03043; EC 2.7.7.6]
rpoC (NM686_018445): DNA-directed RNA polymerase subunit beta' [K03046; EC 2.7.7.6]
rpoZ (NM686_015115): DNA-directed RNA polymerase subunit omega [K03060; EC 2.7.7.6]
